MapMan bin: Protein modification > targeting peptide maturation > endomembrane system > gamma secretase complex
Species: Durio zibethinus
Database: MapMan bin assignment (PLAZA 5.0)
Identifier: 18.11.1.5
Parent bin: Protein modification > targeting peptide maturation > endomembrane system
Child terms with annotated genes: Protein modification > targeting peptide maturation > endomembrane system > gamma secretase complex > catalytic component PS (4); Protein modification > targeting peptide maturation > endomembrane system > gamma secretase complex > component NCT (1); Protein modification > targeting peptide maturation > endomembrane system > gamma secretase complex > component PEN2 (1); Protein modification > targeting peptide maturation > endomembrane system > gamma secretase complex > component APH1 (2)

Protein modification > targeting peptide maturation > endomembrane system > gamma secretase complex > catalytic component PS (4):
Duzib205G1457, Duzib177G0407, Duzib128G0422, Duzib068G0896

Protein modification > targeting peptide maturation > endomembrane system > gamma secretase complex > component NCT (1):
Duzib128G1814

Protein modification > targeting peptide maturation > endomembrane system > gamma secretase complex > component PEN2 (1):
- Duzib187G1992

Protein modification > targeting peptide maturation > endomembrane system > gamma secretase complex > component APH1 (2):
- Duzib212G0958
- Duzib268G1074
